Organism: Niveibacterium umoris. Proteins placed by automatic annotation (unreviewed entries).

Member: anhydro-N-acetylmuramic acid kinase (EC 2.7.1.170). Genes: anmK (GGR36_004294, A0A840BVW4)
  1,6-anhydro-N-acetyl-beta-muramate + ATP + H2O = N-acetyl-D-muramate 6-phosphate + ADP + H(+) [RHEA:24952]

Pathway: 1,6-anhydro-N-acetylmuramate degradation (amino-sugar metabolism) in Niveibacterium umoris.
